# alpha-Linolenic acid metabolism - Oceanimonas sp. GK1
KEGG pathway oce00592
Organism: Oceanimonas sp. GK1 (Prokaryotes > Bacteria > other Gammaproteobacteria > Oceanimonas)
Derived from the reference map by orthology, which does not show that the pathway is active here.
Class: Metabolism > Lipid metabolism

[Reactions]
  3-Oxo-OPC8-CoA => OPC6-CoA. OPC6-CoA + Acetyl-CoA <=> CoA + 3-Oxo-OPC8-CoA (R07891, EC 2.3.1.16). Catalysed by acetyl-CoA acyltransferase: fadA (GU3_01850), fadI (GU3_11630).
  3-Oxo-OPC6-CoA => OPC4-CoA. OPC4-CoA + Acetyl-CoA <=> CoA + 3-Oxo-OPC6-CoA (R07895, EC 2.3.1.16). Catalysed by acetyl-CoA acyltransferase: fadA, fadI.
  3-Oxo-OPC4-CoA => (+)-7-Isojasmonic acid CoA. (+)-7-Isojasmonic acid CoA + Acetyl-CoA <=> CoA + 3-Oxo-OPC4-CoA (R07899, EC 2.3.1.16). Catalysed by acetyl-CoA acyltransferase: fadA, fadI.
